# Proteasome - Kwoniella shivajii
KEGG pathway ksh03050
Organism: Kwoniella shivajii (Eukaryotes > Fungi > Basidiomycetes > Tremellomycetes)
Genes are placed on KEGG's reference pathway by orthology. The organism may not use every step.
Class: Genetic Information Processing > Folding, sorting and degradation

Genes
IL334_003142 (87955273): (RefSeq) uncharacterized protein [K03033]
IL334_003418 (87955549): (RefSeq) uncharacterized protein [K06693]
IL334_004720 (87956851): (RefSeq) uncharacterized protein [K03035]
IL334_001988 (87954119): (RefSeq) uncharacterized protein [K03036]
IL334_000781 (87952912): (RefSeq) uncharacterized protein [K03037]
IL334_007429 (87959559): (RefSeq) uncharacterized protein [K03038]
IL334_004307 (87956438): (RefSeq) uncharacterized protein [K03039]
IL334_003287 (87955418): (RefSeq) uncharacterized protein [K03030]
IL334_004038 (87956169): (RefSeq) uncharacterized protein [K03031]
IL334_005054 (87957185): (RefSeq) uncharacterized protein [K10881]
IL334_000112 (87952243): (RefSeq) uncharacterized protein [K03029]
IL334_001748 (87953879): (RefSeq) uncharacterized protein [K03028]
IL334_007930 (87960060): (RefSeq) uncharacterized protein [K03032]
IL334_006514 (87958644): (RefSeq) uncharacterized protein [K06691]
IL334_006720 (87958850): (RefSeq) 26S protease regulatory subunit 7 [K03061]
IL334_005434 (87957565): (RefSeq) uncharacterized protein [K03062]
IL334_001658 (87953789): (RefSeq) 26S protease regulatory subunit 8 [K03066]
IL334_001415 (87953546): (RefSeq) 26S protease regulatory subunit 10B [K03064]
IL334_001188 (87953319): (RefSeq) 26S protease regulatory subunit 6A-B [K03065]
IL334_004236 (87956367): (RefSeq) 26S protease regulatory subunit 6B [K03063]
IL334_006149 (87958279): (RefSeq) uncharacterized protein [K06699]
IL334_004343 (87956474): (RefSeq) uncharacterized protein [K02730; EC 3.4.25.1]
IL334_004360 (87956491): (RefSeq) uncharacterized protein [K02726; EC 3.4.25.1]
IL334_006090 (87958220): (RefSeq) uncharacterized protein [K02728; EC 3.4.25.1]
IL334_004580 (87956711): (RefSeq) uncharacterized protein [K02731; EC 3.4.25.1]
IL334_002308 (87954439): (RefSeq) uncharacterized protein [K02729; EC 3.4.25.1]
IL334_004433 (87956564): (RefSeq) uncharacterized protein [K02725; EC 3.4.25.1]
IL334_000295 (87952426): (RefSeq) uncharacterized protein [K02727; EC 3.4.25.1]
IL334_004122 (87956253): (RefSeq) uncharacterized protein [K02738; EC 3.4.25.1]
IL334_001067 (87953198): (RefSeq) uncharacterized protein [K02739; EC 3.4.25.1]
IL334_003453 (87955584): (RefSeq) uncharacterized protein [K02735; EC 3.4.25.1]
IL334_001023 (87953154): (RefSeq) uncharacterized protein [K02734; EC 3.4.25.1]
IL334_006086 (87958216): (RefSeq) proteasome subunit beta type-5 [K02737; EC 3.4.25.1]
IL334_006230 (87958360): (RefSeq) uncharacterized protein [K02732; EC 3.4.25.1]
IL334_000364 (87952495): (RefSeq) uncharacterized protein [K02736; EC 3.4.25.1]
IL334_004933 (87957064): (RefSeq) uncharacterized protein [K11599]
